Organism: Mus musculus (translated from human by orthology)

Regulation collected from pathway and interaction resources:
Prkca acts on [this gene product] [PhosphoSite, iPTMnet; PMID 19095658, 22101235, 25451919]
Hnf4a (Hepatocyte nuclear factor 4-alpha) acts on [this gene product] [SPIKE; PMID 12514743, 14742674]
Ar (Androgen receptor) activates [this gene product] [SPIKE; PMID 17116727]
Vdr (Vitamin D3 receptor) activates [this gene product] [SPIKE; PMID 11991950]
Signalling regulators without a cited paper, each activates [this gene product]: Abcb1a [Wang]
Signalling regulators without a cited paper, each inhibits [this gene product]: Pik3cg [Wang]
Signalling regulators without a cited paper, each acts on [this gene product]: Prkaca [PhosphoSite, iPTMnet]
Nr1i2 (Nuclear receptor subfamily 1 group I member 2) induces transcription of [this gene product] [DoRothEA-A, ExTRI, HOCOMOCO, HTRI, HTRIdb, NTNU.Curated, SIGNOR, TRRUST, DoRothEA confidence A; PMID 10403778, 10570062, 10611146, 10772626, 10935643, 11114890, 11329060, 11336976, 11581012, 11602521, 11602528, 11991950, 12072427, 12130689, 12167569, 12417264, 12514743, 12542705, 12601364, 12606758, 12664659, 12781341, 12851153, 15100175, 15180306, 15252010, 15269186, 15367577, 15499176, 15523048, 15650019, 15698577, 16013442, 16219912, 16455805, 16608838, 17035600, 17293382, 17429319, 17526937, 17764444, 18096673, 18299335, 18332045, 18540626, 18784074, 18805405, 19074998, 19077665, 19129222, 19138736, 19171678, 19232333, 19686701, 19712670, 19934400, 20171174, 20538721, 20736322, 20942813, 21292004, 21311750, 21342487, 21733184, 21920351, 22253426, 22976785, 22982774, 23179081, 23536728, 23732298, 23807564, 23891548, 23928187, 9727070]
Nr1i3 (Nuclear receptor subfamily 1 group I member 3) induces transcription of [this gene product] [ExTRI, GEREDB, NTNU.Curated; PMID 11114890, 12130689, 12167569, 12514743, 12664659, 15252010, 15698577, 15990349, 18677425, 18805405, 19686701, 20580705, 20642445, 22363234]
Hnf4a (Hepatocyte nuclear factor 4-alpha) induces transcription of [this gene product] [ARACNe-GTEx, DoRothEA-A, ExTRI, HTRI, HTRIdb, NTNU.Curated, ORegAnno, PAZAR, TRRUST, DoRothEA confidence A; PMID 12514743, 14742674, 15698577, 16455805, 17344340, 17764444, 19077665, 19934400, 20926756, 21952236, 22994453]
Vdr (Vitamin D3 receptor) induces transcription of [this gene product] [DoRothEA-A, ExTRI, HTRI, HTRIdb, NTNU.Curated, SIGNOR, TRRUST, DoRothEA confidence A; PMID 11723248, 11991950, 12147248, 12167569, 15205382, 15358113, 18400206, 19581388, 19712670, 22939842]
Nr3c1 (Glucocorticoid receptor) induces transcription of [this gene product] [ExTRI, NTNU.Curated; PMID 10772626, 11602528, 12538830, 17572486, 18805405, 22253426, 7499421]
Cebpa (CCAAT/enhancer-binding protein alpha) induces transcription of [this gene product] [ExTRI, NTNU.Curated, PAZAR, RegNetwork, TRED, TRRUST, DoRothEA confidence A; PMID 12542705, 12695546, 15100175, 15778453]
Foxa3 (Hepatocyte nuclear factor 3-gamma) induces transcription of [this gene product] [ExTRI, TRRUST, DoRothEA confidence D; PMID 12695546, 19706729, 19934400]
Rela (Transcription factor p65) inhibits (majority of sources) or activates [this gene product] [DoRothEA-A, GEREDB, HTRI, HTRIdb, TRRUST, DoRothEA confidence A; PMID 16608838, 19002106, 19928584]
Rxra (Retinoic acid receptor RXR-alpha) induces transcription of [this gene product] [DoRothEA-A, HTRI, HTRIdb, TRRUST, DoRothEA confidence A; PMID 16608838, 18400206, 19712670]
Sp1 induces transcription of [this gene product] [DoRothEA-A, ExTRI, GEREDB, HTRI, HTRIdb, NTNU.Curated, RegNetwork, TRED, TRRUST, DoRothEA confidence A; PMID 11485307, 11495920, 15100175]
Foxa2 (Hepatocyte nuclear factor 3-beta) induces transcription of [this gene product] [ExTRI, GEREDB, NTNU.Curated; PMID 11495920, 19934400]
Foxm1 induces transcription of [this gene product] [ExTRI, NTNU.Curated, TRRUST, DoRothEA confidence D; PMID 12695546, 15100175]
Ncor2 represses transcription of [this gene product] [ExTRI, NTNU.Curated; PMID 12072427, 19934400]
Sp3 (Transcription factor Sp3) induces transcription of [this gene product] [DoRothEA-A, ExTRI, GEREDB, HTRI, HTRIdb, NTNU.Curated, RegNetwork, TRED, TRRUST, DoRothEA confidence A; PMID 11485307, 11495920]
Usf1 (Upstream stimulatory factor 1) induces transcription of [this gene product] [DoRothEA-A, ExTRI, GEREDB, HTRI, HTRIdb, NTNU.Curated, ORegAnno, RegNetwork, TRED, DoRothEA confidence A; PMID 11495920, 14742674]
Ar (Androgen receptor) induces transcription of [this gene product] [HTRI, HTRIdb, DoRothEA confidence D; PMID 17116727]
Cebpb (CCAAT/enhancer-binding protein beta) induces transcription of [this gene product] [ExTRI, HTRI, HTRIdb, DoRothEA confidence D; PMID 15778453]
Dbp (D site-binding protein) induces transcription of [this gene product] [ExTRI, GEREDB, SIGNOR, TRRUST, DoRothEA confidence D; PMID 18004209]
E2f4 (Transcription factor E2F4) regulates transcription of [this gene product] [HTRIdb; PMID 17531812]
Hdac1 (Histone deacetylase 1) represses transcription of [this gene product] [TRRUST; PMID 21996064]
Jun (Transcription factor Jun) induces transcription of [this gene product] [ORegAnno, DoRothEA confidence D; PMID 14742674]
Myc (Myc proto-oncogene protein) induces transcription of [this gene product] [TRRUST, DoRothEA confidence D; PMID 14575816]
Ncoa6 induces transcription of [this gene product] [TRRUST; PMID 21292004]
Nfat5 (Nuclear factor of activated T-cells 5) induces transcription of [this gene product] [TRRUST, DoRothEA confidence D; PMID 17600221]
Nfic (Nuclear factor 1 C-type) represses transcription of [this gene product] [ExTRI, NTNU.Curated; PMID 19706729]
Nfil3 (Nuclear factor interleukin-3-regulated protein) represses transcription of [this gene product] [ExTRI, GEREDB, SIGNOR; PMID 18004209]
Nfix represses transcription of [this gene product] [ExTRI, GEREDB, NTNU.Curated; PMID 19706729]
Nfkb1 (Nuclear factor NF-kappa-B p105 subunit) induces transcription of [this gene product] [TRRUST, DoRothEA confidence D; PMID 19928584]
Nr1h3 (Oxysterols receptor LXR-alpha) induces transcription of [this gene product] [ExTRI, NTNU.Curated; PMID 23732298]
Ppara (Peroxisome proliferator-activated receptor alpha) induces transcription of [this gene product] [ExTRI, NTNU.Curated; PMID 23295386]
Tp73 (Tumor protein p73) regulates transcription of [this gene product] [HTRIdb; PMID 21245298]
Yy1 (Transcriptional repressor protein YY1) induces transcription of [this gene product] [TRRUST, DoRothEA confidence D; PMID 22292071]
Phosphorylation at Ser100 by Prkca [PhosphoSite]
Phosphorylation at Thr103 by Prkca [PhosphoSite]
Phosphorylation at Ser119 by Prkaca [PhosphoSite]; Prkca [PhosphoSite]
Phosphorylation at Ser134 by Prkaca [PhosphoSite]; Prkca [PhosphoSite]
Phosphorylation at Thr136 by Prkca [PhosphoSite]
Phosphorylation at Ser139 by Prkca [PhosphoSite]
Phosphorylation at Ser259 by Prkaca [PhosphoSite]; Prkca [PhosphoSite]
Binding partners, no direction known: Ugt2b1 [BioGRID, HINT, HPRD, Lit-BM-17; PMID 19158361, 15611481, 24366439, 15486048]; Ugt2b34 [BioGRID, HINT, HPRD, Lit-BM-17; PMID 19158361, 15611481, 24366439, 15486048]

Target: Cyp3a41a; Cyp3a41b
Identifier: Q9JMA7
Protein name: Cytochrome P450 3A41